Dioxin degradation - Pseudomonas umsongensis
KEGG pathway pum00621
Organism: Pseudomonas umsongensis (Prokaryotes > Bacteria > other Gammaproteobacteria > Pseudomonas)
Projected from a reference pathway through KEGG orthologs, so not all of it need apply to this organism.
Only part of this genome's gene assignments is listed here.
Class: Metabolism > Xenobiotics biodegradation and metabolism

[Reactions]
  2-Hydroxy-2,4-pentadienoate => 4-Hydroxy-2-oxopentanoate. 2-Hydroxy-2,4-pentadienoate + H2O <=> 4-Hydroxy-2-oxopentanoate (R02601, EC 4.2.1.80). Catalysed by 2-keto-4-pentenoate hydratase: HGP31_11975; 2-oxopent-4-enoate/cis-2-oxohex-4-enoate hydratase: HGP31_20760.
  4-Hydroxy-2-oxopentanoate => Pyruvate + Acetaldehyde. Acetaldehyde + Pyruvate <=> 4-Hydroxy-2-oxopentanoate (R00750, EC 4.1.3.39). Catalysed by 4-hydroxy-2-oxovalerate/4-hydroxy-2-oxohexanoate aldolase: dmpG (HGP31_20770).
  Acetaldehyde => Acetyl-CoA. Acetaldehyde + CoA + NAD+ <=> Acetyl-CoA + NADH + H+ (R00228, EC 1.2.1.10). Catalysed by acetaldehyde/propanal dehydrogenase: HGP31_20765.
  2-Hydroxymuconate <=> gamma-Oxalocrotonate (R03966, EC 5.3.2.6). Catalysed by 4-oxalocrotonate tautomerase: HGP31_01765, HGP31_27230.
